A KEGG organism pathway
Organism: Alloalcanivorax dieselolei (Prokaryotes > Bacteria > other Gammaproteobacteria > Alloalcanivorax)
Derived from the reference map by orthology, which does not show that the pathway is active here.

Reaction sequence 1
1. 5-Phospho-alpha-D-ribose 1-diphosphate + L-Glutamine => 5-Phosphoribosylamine. 5-Phosphoribosylamine + Diphosphate + L-Glutamate <=> L-Glutamine + 5-Phospho-alpha-D-ribose 1-diphosphate + H2O (R01072, EC 2.4.2.14). Catalysed by amidophosphoribosyltransferase: purF (B5T_02627).
2. 5-Phosphoribosylamine => 5'-Phosphoribosylglycinamide. ATP + 5-Phosphoribosylamine + Glycine <=> ADP + Orthophosphate + 5'-Phosphoribosylglycinamide (R04144, EC 6.3.4.13). Catalysed by phosphoribosylamine---glycine ligase: purD (B5T_01008).
3. 5'-Phosphoribosylglycinamide => 5'-Phosphoribosyl-N-formylglycinamide. 10-Formyltetrahydrofolate + 5'-Phosphoribosylglycinamide <=> Tetrahydrofolate + 5'-Phosphoribosyl-N-formylglycinamide (R04325, EC 2.1.2.2). Catalysed by phosphoribosylglycinamide formyltransferase 1: purN (B5T_02915). Alternatively: Formate + ATP + 5'-Phosphoribosylglycinamide <=> ADP + Orthophosphate + 5'-Phosphoribosyl-N-formylglycinamide (R06974, EC 6.3.1.21). Catalysed by phosphoribosylglycinamide formyltransferase 2: purT (B5T_01401).
4. 5'-Phosphoribosyl-N-formylglycinamide => 2-(Formamido)-N1-(5'-phosphoribosyl)acetamidine. ATP + 5'-Phosphoribosyl-N-formylglycinamide + L-Glutamine + H2O <=> ADP + Orthophosphate + 2-(Formamido)-N1-(5'-phosphoribosyl)acetamidine + L-Glutamate (R04463, EC 6.3.5.3). Catalysed by phosphoribosylformylglycinamidine synthase: purL (B5T_01404).
5. 2-(Formamido)-N1-(5'-phosphoribosyl)acetamidine => Aminoimidazole ribotide. ATP + 2-(Formamido)-N1-(5'-phosphoribosyl)acetamidine <=> ADP + Orthophosphate + Aminoimidazole ribotide (R04208, EC 6.3.3.1). Catalysed by phosphoribosylformylglycinamidine cyclo-ligase: purM (B5T_02914).
6. Aminoimidazole ribotide => 5-Carboxyamino-1-(5-phospho-D-ribosyl)imidazole. ATP + Aminoimidazole ribotide + HCO3- <=> ADP + Orthophosphate + 5-Carboxyamino-1-(5-phospho-D-ribosyl)imidazole (R07404, EC 6.3.4.18). Catalysed by 5-(carboxyamino)imidazole ribonucleotide synthase: purK (B5T_00154).
7. 5-Carboxyamino-1-(5-phospho-D-ribosyl)imidazole <=> 1-(5-Phospho-D-ribosyl)-5-amino-4-imidazolecarboxylate (R07405, EC 5.4.99.18). Catalysed by 5-(carboxyamino)imidazole ribonucleotide mutase: purE (B5T_00153).
8. 1-(5-Phospho-D-ribosyl)-5-amino-4-imidazolecarboxylate <=> 1-(5'-Phosphoribosyl)-5-amino-4-(N-succinocarboxamide)-imidazole. ATP + 1-(5-Phospho-D-ribosyl)-5-amino-4-imidazolecarboxylate + L-Aspartate <=> ADP + Orthophosphate + 1-(5'-Phosphoribosyl)-5-amino-4-(N-succinocarboxamide)-imidazole (R04591, EC 6.3.2.6). Catalysed by phosphoribosylaminoimidazole-succinocarboxamide synthase: purC (B5T_03212).
9. 1-(5'-Phosphoribosyl)-5-amino-4-(N-succinocarboxamide)-imidazole <=> 1-(5'-Phosphoribosyl)-5-amino-4-imidazolecarboxamide. 1-(5'-Phosphoribosyl)-5-amino-4-(N-succinocarboxamide)-imidazole <=> Fumarate + 1-(5'-Phosphoribosyl)-5-amino-4-imidazolecarboxamide (R04559, EC 4.3.2.2). Catalysed by adenylosuccinate lyase: purB (B5T_01976).
10. 1-(5'-Phosphoribosyl)-5-amino-4-imidazolecarboxamide => 1-(5'-Phosphoribosyl)-5-formamido-4-imidazolecarboxamide. 10-Formyltetrahydrofolate + 1-(5'-Phosphoribosyl)-5-amino-4-imidazolecarboxamide <=> Tetrahydrofolate + 1-(5'-Phosphoribosyl)-5-formamido-4-imidazolecarboxamide (R04560, EC 2.1.2.3). Catalysed by phosphoribosylaminoimidazolecarboxamide formyltransferase / IMP cyclohydrolase: purH (B5T_01009).
11. 1-(5'-Phosphoribosyl)-5-formamido-4-imidazolecarboxamide <=> IMP. IMP + H2O <=> 1-(5'-Phosphoribosyl)-5-formamido-4-imidazolecarboxamide (R01127, EC 3.5.4.10). Catalysed by phosphoribosylaminoimidazolecarboxamide formyltransferase / IMP cyclohydrolase: purH.

Reaction sequence 2
1. IMP => Xanthosine 5'-phosphate. IMP + NAD+ + H2O <=> Xanthosine 5'-phosphate + NADH + H+ (R01130, EC 1.1.1.205). Catalysed by IMP dehydrogenase: guaB (B5T_01203).
2. Xanthosine 5'-phosphate => GMP. ATP + Xanthosine 5'-phosphate + Ammonia <=> AMP + Diphosphate + GMP (R01230, EC 6.3.5.2). Catalysed by GMP synthase (glutamine-hydrolysing): guaA (B5T_00017), guaA (B5T_01204), guaA (B5T_01208), B5T_01349. Alternatively: ATP + Xanthosine 5'-phosphate + L-Glutamine + H2O <=> AMP + Diphosphate + GMP + L-Glutamate (R01231, EC 6.3.5.2). Catalysed by GMP synthase (glutamine-hydrolysing): guaA, B5T_01349.
3. GMP <=> GDP. ATP + GMP <=> ADP + GDP (R00332, EC 2.7.4.8). Catalysed by guanylate kinase: gmk-2 (B5T_00167).
4. GDP <=> GTP. ATP + GDP <=> ADP + GTP (R00330, EC 2.7.4.6). Catalysed by nucleoside-diphosphate kinase: ndk (B5T_01190).

Reaction sequence 3
1. IMP => N6-(1,2-Dicarboxyethyl)-AMP. GTP + IMP + L-Aspartate <=> GDP + Orthophosphate + N6-(1,2-Dicarboxyethyl)-AMP (R01135, EC 6.3.4.4). Catalysed by adenylosuccinate synthase: purA (B5T_00780).
2. N6-(1,2-Dicarboxyethyl)-AMP => AMP. N6-(1,2-Dicarboxyethyl)-AMP <=> Fumarate + AMP (R01083, EC 4.3.2.2). Catalysed by adenylosuccinate lyase: purB.
3. AMP <=> ADP. ATP + AMP <=> 2 ADP (R00127, EC 2.7.4.3). Catalysed by adenylate kinase: adk (B5T_01556), B5T_03112.
4. ADP <=> ATP. ATP + NDP <=> ADP + Nucleoside triphosphate (R00331, EC 2.7.4.6). Catalysed by nucleoside-diphosphate kinase: ndk.

Reaction sequence 4
1. ADP => dADP. dADP + Thioredoxin disulfide + H2O <=> Thioredoxin + ADP (R02017, EC 1.17.4.1). Catalysed by ribonucleoside-diphosphate reductase alpha chain: nrdA (B5T_03277); ribonucleoside-diphosphate reductase beta chain: nrdB (B5T_03278).
2. dADP <=> dATP. ATP + dADP <=> ADP + dATP (R01137, EC 2.7.4.6). Catalysed by nucleoside-diphosphate kinase: ndk.
3. New starting compound: GDP => dGDP. dGDP + Thioredoxin disulfide + H2O <=> GDP + Thioredoxin (R02019, EC 1.17.4.1). Catalysed by ribonucleoside-diphosphate reductase alpha chain: nrdA; ribonucleoside-diphosphate reductase beta chain: nrdB.
4. dGDP <=> dGTP. ATP + dGDP <=> ADP + dGTP (R01857, EC 2.7.4.6). Catalysed by nucleoside-diphosphate kinase: ndk.
5. New starting compound: CDP => dCDP. dCDP + Thioredoxin disulfide + H2O <=> Thioredoxin + CDP (R02024, EC 1.17.4.1). Catalysed by ribonucleoside-diphosphate reductase alpha chain: nrdA; ribonucleoside-diphosphate reductase beta chain: nrdB.
6. dCDP => dCTP. ATP + dCDP <=> ADP + dCTP (R02326, EC 2.7.4.6). Catalysed by nucleoside-diphosphate kinase: ndk.
7. New starting compound: UDP => dUDP. dUDP + Thioredoxin disulfide + H2O <=> Thioredoxin + UDP (R02018, EC 1.17.4.1). Catalysed by ribonucleoside-diphosphate reductase alpha chain: nrdA; ribonucleoside-diphosphate reductase beta chain: nrdB.
8. dUDP => dUTP. ATP + dUDP <=> ADP + dUTP (R02331, EC 2.7.4.6). Catalysed by nucleoside-diphosphate kinase: ndk.

Reaction sequence 5 (genes listed for only part of it)
1. AMP => IMP. Reaction R00181. No gene is listed for this step.
2. IMP => Inosine. IMP + H2O <=> Inosine + Orthophosphate (R01126, EC 3.1.3.5, 3.1.3.-). Catalysed by 5'-nucleotidase: B5T_02233; 5'/3'-nucleotidase: B5T_01653, B5T_02934; 5'-nucleotidase / UDP-sugar diphosphatase: B5T_00831, B5T_02376; GMP/IMP 5'-nucleotidase: B5T_00546.
3. From the substrate of step 1: AMP => Adenosine. AMP + H2O <=> Adenosine + Orthophosphate (R00183, EC 3.1.3.5). Catalysed by 5'-nucleotidase: B5T_02233; 5'/3'-nucleotidase: B5T_01653, B5T_02934; 5'-nucleotidase / UDP-sugar diphosphatase: B5T_00831, B5T_02376.
4. Adenosine => Inosine. Adenosine + H2O <=> Inosine + Ammonia (R01560, EC 3.5.4.4). Catalysed by purine-nucleoside/S-methyl-5'-thioadenosine phosphorylase / adenosine deaminase: B5T_03704.
5. Inosine <=> Hypoxanthine. Inosine + Orthophosphate <=> Hypoxanthine + alpha-D-Ribose 1-phosphate (R01863, EC 2.4.2.1). Catalysed by purine-nucleoside/S-methyl-5'-thioadenosine phosphorylase / adenosine deaminase: B5T_03704; purine/pyrimidine-nucleoside phosphorylase: B5T_00241.
6. Hypoxanthine => Xanthine. Reaction R01768 or R01769. No gene is listed for this step.
7. Xanthine => Urate. Reaction R02103 or R02107. No gene is listed for this step.

Reaction sequence 6 (genes listed for only part of it)
1. GMP => Guanosine. GMP + H2O <=> Guanosine + Orthophosphate (R01227, EC 3.1.3.5, 3.1.3.-). Catalysed by 5'-nucleotidase: B5T_02233; 5'/3'-nucleotidase: B5T_01653, B5T_02934; 5'-nucleotidase / UDP-sugar diphosphatase: B5T_00831, B5T_02376; GMP/IMP 5'-nucleotidase: B5T_00546.
2. Guanosine <=> Guanine. Guanosine + Orthophosphate <=> Guanine + alpha-D-Ribose 1-phosphate (R02147, EC 2.4.2.1). Catalysed by purine-nucleoside/S-methyl-5'-thioadenosine phosphorylase / adenosine deaminase: B5T_03704; purine/pyrimidine-nucleoside phosphorylase: B5T_00241.
3. Guanine => Xanthine. Guanine + H2O <=> Xanthine + Ammonia (R01676, EC 3.5.4.3). Catalysed by guanine deaminase: B5T_03912.
4. Xanthine => Urate. Reaction R02103 or R02107. No gene is listed for this step.

Further reactions
  5-Hydroxyisourate => 5-Hydroxy-2-oxo-4-ureido-2,5-dihydro-1H-imidazole-5-carboxylate. 5-Hydroxyisourate + H2O <=> 5-Hydroxy-2-oxo-4-ureido-2,5-dihydro-1H-imidazole-5-carboxylate (R06601, EC 3.5.2.17). Catalysed by 5-hydroxyisourate hydrolase: B5T_03915.
  (S)-Allantoin <=> Allantoate. (S)-Allantoin + H2O <=> Allantoate (R02425, EC 3.5.2.5). Catalysed by allantoinase: B5T_03914.
  Allantoate <=> Urea. Allantoate + H2O <=> (S)-Ureidoglycolate + Urea (R02422, EC 3.5.3.4). Catalysed by allantoicase: B5T_03917.
  D-Ribose 5-phosphate => 5-Phospho-alpha-D-ribose 1-diphosphate. ATP + D-Ribose 5-phosphate <=> AMP + 5-Phospho-alpha-D-ribose 1-diphosphate (R01049, EC 2.7.6.1). Catalysed by ribose-phosphate pyrophosphokinase: B5T_03631.
  AMP => Adenine. AMP + H2O <=> Adenine + D-Ribose 5-phosphate (R00182, EC 3.2.2.4). Catalysed by pyrimidine/purine-5'-nucleotide nucleosidase: B5T_03342.
  Hypoxanthine => IMP. IMP + Diphosphate <=> Hypoxanthine + 5-Phospho-alpha-D-ribose 1-diphosphate (R01132, EC 2.4.2.8). Catalysed by hypoxanthine phosphoribosyltransferase: hpt (B5T_01827).
  dAMP <=> dADP. ATP + dAMP <=> ADP + dADP (R01547, EC 2.7.4.3). Catalysed by adenylate kinase: adk, B5T_03112.
  dAMP <=> Deoxyadenosine. dAMP + H2O <=> Deoxyadenosine + Orthophosphate (R02088, EC 3.1.3.5). Catalysed by 5'-nucleotidase: B5T_02233; 5'/3'-nucleotidase: B5T_01653, B5T_02934; 5'-nucleotidase / UDP-sugar diphosphatase: B5T_00831, B5T_02376.
  Adenosine <=> Adenine. Adenosine + Orthophosphate <=> Adenine + alpha-D-Ribose 1-phosphate (R01561, EC 2.4.2.1). Catalysed by purine-nucleoside/S-methyl-5'-thioadenosine phosphorylase / adenosine deaminase: B5T_03704; purine/pyrimidine-nucleoside phosphorylase: B5T_00241.
  Xanthine => Xanthosine 5'-phosphate. Xanthosine 5'-phosphate + Diphosphate <=> Xanthine + 5-Phospho-alpha-D-ribose 1-diphosphate (R02142, EC 2.4.2.8). Catalysed by hypoxanthine phosphoribosyltransferase: hpt.
  Xanthosine 5'-phosphate => Xanthosine. Xanthosine 5'-phosphate + H2O <=> Xanthosine + Orthophosphate (R02719, EC 3.1.3.5). Catalysed by 5'-nucleotidase: B5T_02233; 5'/3'-nucleotidase: B5T_01653, B5T_02934; 5'-nucleotidase / UDP-sugar diphosphatase: B5T_00831, B5T_02376.
  Xanthosine <=> Xanthine. Xanthosine + Orthophosphate <=> Xanthine + alpha-D-Ribose 1-phosphate (R02297, EC 2.4.2.1). Catalysed by purine/pyrimidine-nucleoside phosphorylase: B5T_00241.
  (S)-Ureidoglycolate <=> Urea + Glyoxylate. (S)-Ureidoglycolate <=> Glyoxylate + Urea (R00776, EC 4.3.2.3). Catalysed by ureidoglycolate lyase: B5T_03918.
  Oxamate => Oxalate + Ammonia. Oxamate + H2O <=> Oxalate + Ammonia (R11617, EC 3.5.1.126). Catalysed by oxamate amidohydrolase: B5T_03892.
  P1,P4-Bis(5'-adenosyl)tetraphosphate => ADP. P1,P4-Bis(5'-adenosyl)tetraphosphate + H2O <=> 2 ADP (R00125, EC 3.6.1.41). Catalysed by bis(5'-nucleosyl)-tetraphosphatase (symmetrical): apaH (B5T_00976).
  ATP => AMP. ATP + H2O <=> AMP + Diphosphate (R00087, EC 3.6.1.9). Catalysed by nucleoside triphosphate diphosphatase: B5T_01547.
  ATP => 3',5'-Cyclic AMP. ATP <=> 3',5'-Cyclic AMP + Diphosphate (R00089, EC 4.6.1.1). Catalysed by adenylate cyclase: B5T_01595.
  3',5'-Cyclic AMP => AMP. 3',5'-Cyclic AMP + H2O <=> AMP (R00191, EC 3.1.4.53). Catalysed by 3',5'-cyclic-AMP phosphodiesterase: B5T_00666.
  ATP => dATP. ATP + Formate <=> dATP + CO2 + H2O (R11634, EC 1.1.98.6). Catalysed by ribonucleoside-triphosphate reductase (formate): nrdD (B5T_03054).
  Guanine => GMP. GMP + Diphosphate <=> Guanine + 5-Phospho-alpha-D-ribose 1-diphosphate (R01229, EC 2.4.2.8). Catalysed by hypoxanthine phosphoribosyltransferase: hpt.
  dGTP => dGMP. dGTP + H2O <=> dGMP + Diphosphate (R01855, EC 3.6.1.-). Catalysed by XTP/dITP diphosphohydrolase: ham1 (B5T_00221).
  dGMP <=> Deoxyguanosine. dGMP + H2O <=> Deoxyguanosine + Orthophosphate (R01968, EC 3.1.3.5). Catalysed by 5'-nucleotidase: B5T_02233; 5'/3'-nucleotidase: B5T_01653, B5T_02934; 5'-nucleotidase / UDP-sugar diphosphatase: B5T_00831, B5T_02376.
  dGMP <=> dGDP. ATP + dGMP <=> ADP + dGDP (R02090, EC 2.7.4.8). Catalysed by guanylate kinase: gmk-2.
  N6-Succino-2-amino-2'-deoxyadenylate => dZMP. N6-Succino-2-amino-2'-deoxyadenylate <=> dZMP + Fumarate (R12851, EC 4.3.2.2). Catalysed by adenylosuccinate lyase: purB.
  dZMP => dZDP. dZMP + ATP <=> dZDP + ADP (R12852, EC 2.7.4.8). Catalysed by guanylate kinase: gmk-2.
  dZDP => dZTP. dZDP + ATP <=> dZTP + ADP (R12853, EC 2.7.4.6). Catalysed by nucleoside-diphosphate kinase: ndk.
  dGTP => Deoxyguanosine. dGTP + H2O <=> Deoxyguanosine + Triphosphate (R01856, EC 3.1.5.1). Catalysed by dGTPase: dgt (B5T_04276).
  GTP => GMP. GTP + H2O <=> GMP + Diphosphate (R00426, EC 3.6.1.9). Catalysed by nucleoside triphosphate diphosphatase: B5T_01547.
  GTP => Guanosine 3'-diphosphate 5'-triphosphate. ATP + GTP <=> AMP + Guanosine 3'-diphosphate 5'-triphosphate (R00429, EC 2.7.6.5). Catalysed by GTP pyrophosphokinase: relA (B5T_01546); GTP diphosphokinase / guanosine-3',5'-bis(diphosphate) 3'-diphosphatase: B5T_00165.
  Guanosine 3'-diphosphate 5'-triphosphate <=> Guanosine 3',5'-bis(diphosphate). Guanosine 3'-diphosphate 5'-triphosphate + H2O <=> Guanosine 3',5'-bis(diphosphate) + Orthophosphate (R03409, EC 3.6.1.11, 3.6.1.40). Catalysed by exopolyphosphatase / guanosine-5'-triphosphate,3'-diphosphate pyrophosphatase: B5T_04041.
  Guanosine 3',5'-bis(diphosphate) <=> GDP. Guanosine 3',5'-bis(diphosphate) + H2O <=> GDP + Diphosphate (R00336, EC 3.1.7.2). Catalysed by GTP diphosphokinase / guanosine-3',5'-bis(diphosphate) 3'-diphosphatase: B5T_00165.
  GTP => 3',5'-Cyclic GMP. GTP <=> 3',5'-Cyclic GMP + Diphosphate (R00434, EC 4.6.1.1). Catalysed by adenylate cyclase: B5T_01595.
  GTP => dGTP. GTP + Formate <=> dGTP + CO2 + H2O (R11633, EC 1.1.98.6). Catalysed by ribonucleoside-triphosphate reductase (formate): nrdD.
  IDP <=> ITP. ATP + IDP <=> ADP + ITP (R00722, EC 2.7.4.6). Catalysed by nucleoside-diphosphate kinase: ndk.
  ITP => IMP. ITP + H2O <=> IMP + Diphosphate (R00720, EC 3.6.1.66). Catalysed by XTP/dITP diphosphohydrolase: ham1; nucleoside triphosphate diphosphatase: B5T_01547.
  ADP-ribose => D-Ribose 5-phosphate. ADP-ribose + H2O <=> AMP + D-Ribose 5-phosphate (R01054, EC 3.6.1.13, 3.6.1.-). Catalysed by ADP-ribose diphosphatase: adpP (B5T_00664); ADP compounds hydrolase: nudE (B5T_00550).
  alpha-D-Ribose 1-phosphate <=> D-Ribose 5-phosphate (R01057, EC 5.4.2.2). Catalysed by phosphomannomutase / phosphoglucomutase: pgm (B5T_00187), algC (B5T_01749).
  XTP => Xanthosine 5'-phosphate. XTP + H2O <=> Xanthosine 5'-phosphate + Diphosphate (R02720, EC 3.6.1.66). Catalysed by XTP/dITP diphosphohydrolase: ham1.
  dIDP <=> dITP. ATP + dIDP <=> ADP + dITP (R03530, EC 2.7.4.6). Catalysed by nucleoside-diphosphate kinase: ndk.
  dITP => 2'-Deoxyinosine 5'-phosphate. dITP + H2O <=> 2'-Deoxyinosine 5'-phosphate + Diphosphate (R03531, EC 3.6.1.66). Catalysed by XTP/dITP diphosphohydrolase: ham1.
  2',3'-Cyclic AMP => 3'-AMP. 2',3'-Cyclic AMP + H2O <=> 3'-AMP (R03537, EC 3.1.4.16). Catalysed by 2',3'-cyclic-nucleotide 2'-phosphodiesterase / 3'-nucleotidase: B5T_04400.
  3'-AMP => Adenosine. 3'-AMP + H2O <=> Adenosine + Orthophosphate (R01562, EC 3.1.3.6). Catalysed by 2',3'-cyclic-nucleotide 2'-phosphodiesterase / 3'-nucleotidase: B5T_04400; 5'/3'-nucleotidase: B5T_01653, B5T_02934.
  2',3'-Cyclic GMP => Guanosine 3'-phosphate. 2',3'-Cyclic GMP + H2O <=> Guanosine 3'-phosphate (R05135, EC 3.1.4.16). Catalysed by 2',3'-cyclic-nucleotide 2'-phosphodiesterase / 3'-nucleotidase: B5T_04400.
  Guanosine 3'-phosphate => Guanosine. Guanosine 3'-phosphate + H2O <=> Guanosine + Orthophosphate (R02148, EC 3.1.3.6). Catalysed by 2',3'-cyclic-nucleotide 2'-phosphodiesterase / 3'-nucleotidase: B5T_04400; 5'/3'-nucleotidase: B5T_01653, B5T_02934.
  Sulfate => Adenylyl sulfate. ATP + Sulfate <=> Diphosphate + Adenylyl sulfate (R00529, EC 2.7.7.4). Catalysed by sulfate adenylyltransferase: sat (B5T_03560).
  Adenylyl sulfate => 3'-Phosphoadenylyl sulfate. ATP + Adenylyl sulfate <=> ADP + 3'-Phosphoadenylyl sulfate (R00509, EC 2.7.1.25). Catalysed by adenylylsulfate kinase: apsK (B5T_01700).

This pathway is Purine metabolism - Alloalcanivorax dieselolei.
KEGG pathway adi00230
Class: Metabolism > Nucleotide metabolism

Modules complete in this genome
  De novo purine biosynthesis, PRPP + glutamine => IMP (M00048)
  Adenine ribonucleotide biosynthesis, IMP => ADP,ATP (M00049)
  Guanine ribonucleotide biosynthesis, IMP => GDP,GTP (M00050)
  Deoxyribonucleotide biosynthesis, ADP/GDP/CDP/UDP => dATP/dGTP/dCTP/dUTP (M00053)
  PRPP biosynthesis, ribose-5P => PRPP (M00005)
